Tetrahydrofolate biosynthesis in Actinacidiphila guanduensis

Class: Cofactor biosynthesis. Proteins placed by automatic annotation (unreviewed entries).

Sub-pathway: 2-amino-4-hydroxy-6-hydroxymethyl-7,8-dihydropteridine diphosphate from 7,8-dihydroneopterin triphosphate
Step 3 of 4: dihydroneopterin aldolase (EC 4.1.2.25). Genes: SAMN05216259_106315 (A0A1H0FJC2)
  7,8-dihydroneopterin = 6-hydroxymethyl-7,8-dihydropterin + glycolaldehyde [RHEA:10540]
Step 4 of 4: 2-amino-4-hydroxy-6-hydroxymethyldihydropteridine diphosphokinase (EC 2.7.6.3). Genes: SAMN05216259_106314 (A0A1H0FIU7)
  6-hydroxymethyl-7,8-dihydropterin + ATP = (7,8-dihydropterin-6-yl)methyl diphosphate + AMP + H(+) [RHEA:11412]

Not placed at a step:
Other members. Genes: SAMN05216259_103402 (A0A1H0A5C5)
